One subsystem of Afu_draft (panAsp-GEM), a genome-scale metabolic model of Aspergillus fumigatus: 6 reactions and 5 genes.
The model file names no subsystems; reactions are grouped by the subsystem or pathway that their identifiers have in BiGG, VMH, KEGG or MetaCyc, so a group may be only a fragment of its pathway.

1. (3S)-3-hydroxyacyl-CoA hydro-lyase, EC 4.2.1.17, 4.2.1.74
   (3S)-3-Hydroxyacyl-CoA <-> H2O + trans-2,3-didehydroacyl-CoA  (cytoplasm)
   Genes: cluster_12213 or cluster_13086

2. (3S)-3-hydroxyacyl-CoA hydro-lyase, EC 4.2.1.17, 4.2.1.74
   (3S)-3-Hydroxyacyl-CoA <-> H2O + trans-2,3-didehydroacyl-CoA  (mitochondrion)
   Genes: cluster_12213 or cluster_13086

3. trans-Dec-2-enoyl-CoA reductase, EC 1.3.1.8, 1.3.1.38
   NADPH + trans-dec-2-enoyl-CoA -> NADP(+) + decanoyl-CoA  (mitochondrion)
   Genes: cluster_8380

4. trans-Hex-2-enoyl-CoA reductase, EC 1.3.1.8, 1.3.1.38
   NADPH + trans-hex-2-enoyl-CoA -> NADP(+) + hexanoyl-CoA  (mitochondrion)
   Genes: cluster_8380

5. acyl-CoA:malonyl-CoA C-acyltransferase (decarboxylating), EC 2.3.1.199
   acyl-CoA [endoplasmic_reticulum] + malonyl-CoA [endoplasmic_reticulum] -> coenzyme A [endoplasmic_reticulum] + CO2 [endoplasmic_reticulum] + 3-Oxoacyl-CoA [endoplasmic_reticulum]  (endoplasmic_reticulum)
   Genes: cluster_10607

6. very-long-chain acyl-CoA:NADP+ oxidoreductase, EC 1.3.1.93
   NADPH [endoplasmic_reticulum] + trans-2,3-didehydroacyl-CoA [endoplasmic_reticulum] <-> B00002 [endoplasmic_reticulum] + NADP(+) [endoplasmic_reticulum] + long-chain acyl-CoAs [endoplasmic_reticulum]  (endoplasmic_reticulum)
   Genes: cluster_11732

Genes: cluster_12213, cluster_13086, cluster_8380, cluster_10607, cluster_11732

Subsystem: Fatty acid elongation